L-histidine degradation into L-glutamate in Alistipes shahii WAL 8301

Class: Amino-acid degradation. Proteins placed by automatic annotation (unreviewed entries).

Sub-pathway: N-formimidoyl-L-glutamate from L-histidine
Step 1 of 3: histidine ammonia-lyase (EC 4.3.1.3). Genes: AL1_04590 (D4IJJ3)
  L-histidine = trans-urocanate + NH4(+) [RHEA:21232]
Step 2 of 3: urocanate hydratase (EC 4.2.1.49). Genes: AL1_04580 (D4IJJ2)
  4-imidazolone-5-propanoate = trans-urocanate + H2O [RHEA:13101]
Step 3 of 3: imidazolonepropionase (EC 3.5.2.7). Genes: hutI (AL1_04600, D4IJJ4)
  4-imidazolone-5-propanoate + H2O = N-formimidoyl-L-glutamate [RHEA:23660]

Not placed at a step:
Other members. Genes: AL1_04570 (D4IJJ1)
